Organism: Halalkalibacter akibai JCM 9157. Proteins placed by automatic annotation (unreviewed entries).

Sub-pathway: UDP from UMP (UMPK route)
Step 1 of 1: UMP kinase (EC 2.7.4.22). Genes: pyrH (JCM9157_3204, W4QWN7)
  UMP + ATP = UDP + ADP [RHEA:24400]

Sub-pathway: CTP from UDP
Step 2 of 2: CTP synthase (glutamine hydrolyzing) (EC 6.3.4.2). Genes: pyrG (JCM9157_623, W4QPM0)
  UTP + L-glutamine + ATP + H2O = CTP + L-glutamate + ADP + phosphate + 2 H(+) [RHEA:26426]
  UTP + NH4(+) + ATP = CTP + ADP + phosphate + 2 H(+) [RHEA:16597]
  L-glutamine + H2O = L-glutamate + NH4(+) [RHEA:15889]

Pathway: CTP biosynthesis via de novo pathway (pyrimidine metabolism) in Halalkalibacter akibai JCM 9157.
